One subsystem of EMBL GEMs Magnetospirillum moscoviense BB 1, a genome-scale metabolic model of Magnetospirillum moscoviense BB 1: 4 reactions and 4 genes.
The model file names no subsystems; reactions are grouped by the subsystem or pathway that their identifiers have in BiGG, VMH, KEGG or MetaCyc, so a group may be only a fragment of its pathway.

1. Adenylate kinase (d form)
   DAMP + DATP <=> 2 DADP  (cytosol)
   Genes: WP_068497408.1

2. Adenylate kinase
   CMP + CTP <=> 2 CDP  (cytosol)
   Genes: WP_068497408.1

3. Adenylate kinase
   CTP + DCMP <=> CDP + DCDP  (cytosol)
   Genes: WP_068497408.1

4. Sulfate adenylyltransferase, EC 2.7.7.4
   ATP + H+ + Sulfate => Adenosine 5'-phosphosulfate + Diphosphate  (cytosol)
   Genes: WP_068503221.1 or (WP_068499647.1 and WP_068499649.1)

Subsystem: Nucleotides